Glycerolipid metabolism in Pantoea ananatis LMG 20103
Subsystem of EMBL GEMs Pantoea ananatis LMG 20103, a genome-scale metabolic model of Pantoea ananatis LMG 20103. It holds 3 reactions and 5 genes.
The model file names no subsystems; reactions are grouped by the subsystem or pathway that their identifiers have in BiGG, VMH, KEGG or MetaCyc, so a group may be only a fragment of its pathway.

1. Alcohol dehydrogenase  glycerol  NADP (ALCD19y), EC 1.1.1.72
   D-Glyceraldehyde + H+ + NADPH -> Glycerol + NADP+  (cytosol)
   Genes: WP_013024275.1 or WP_013024865.1

2. Dihydroxyacetone kinase (DHAK), EC 2.7.1.29
   ATP + Dihydroxyacetone -> ADP + Dihydroxyacetone phosphate + H+  (cytosol)
   Genes: WP_014606091.1

3. D-Glyceraldehyde dehydrogenase (GLYALDDr), EC 1.2.1.3
   D-Glyceraldehyde + H2O + NAD+ -> (R)-Glycerate + 2 H+ + NADH  (cytosol)
   Genes: WP_013026876.1 or WP_029568960.1

Genes: WP_013024275.1, WP_013024865.1, WP_014606091.1, WP_013026876.1, WP_029568960.1